IMP biosynthesis via salvage pathway in Gymnopus androsaceus JB14

Class: Purine metabolism. Proteins placed by automatic annotation (unreviewed entries).

Other members. Genes: BT96DRAFT_917645 (A0A6A4HZR3)
